Biotin metabolism - Gavialis gangeticus (Gharial)
KEGG pathway ggn00780
Organism: Gavialis gangeticus (Gharial) (Eukaryotes > Animals > Reptiles > Crocodylia)
Projected from a reference pathway through KEGG orthologs, so not all of it need apply to this organism.
Class: Metabolism > Metabolism of cofactors and vitamins

Biotin (vitamin H or vitamin B7) is the essential cofactor of biotin-dependent carboxylases, such as pyruvate carboxylase and acetyl-CoA carboxylase. Mammals cannot synthesize biotin, while in bacteria, fungi, and plants it is synthesized from pimelate thioester through different pathways. In E. coli and many organisms, pimelate thioester is derived from malonyl-ACP. The pathway starts with the methylation to malonyl-ACP methyl ester, followed by the fatty acid chain elongation cycle to form pimeloyl-ACP methyl ester, which is then demethylated to form pimeloyl-ACP. Pimeloyl-ACP is converted to biotin through the final four steps in the biotin bicyclic ring assembly, which are conserved among biotin-producing organisms. In B. subtilis, biotin is derived from pimeloyl-ACP formed by oxidative cleavage of long-chain acyl-ACPs. Some bacteria synthesize biotin from pimeloyl-CoA derived from pimelate. Biotin is covalently attached to biotin-dependent carboxylase by biotin protein ligase, also known as holocarboxylase synthase in mammals, to form an active holocarboxylase. After degradation of the biotinylated carboxylase into biocytin, it is further degraded by biotinidase to release free biotin, which is recycled in holocarboxylase synthesis. Biotin is catabolized by beta-oxidation of the valeric acid side chain or oxidation of sulfur in the heterocyclic ring.

Reactions:
- Malonyl-[acp] methyl ester => 3-Ketoglutaryl-[acp] methyl ester. Malonyl-[acp] methyl ester + Malonyl-[acyl-carrier protein] <=> 3-Ketoglutaryl-[acp] methyl ester + CO2 + Acyl-carrier protein (R10115, EC 2.3.1.179). Catalysed by 3-oxoacyl-[acyl-carrier-protein] synthase II: OXSM (109291688).
- Glutaryl-[acp] methyl ester => 3-Ketopimeloyl-[acp] methyl ester. Glutaryl-[acp] methyl ester + Malonyl-[acyl-carrier protein] <=> 3-Ketopimeloyl-[acp] methyl ester + CO2 + Acyl-carrier protein (R10119, EC 2.3.1.179). Catalysed by 3-oxoacyl-[acyl-carrier-protein] synthase II: OXSM.
- Biotin => Biotinyl-5'-AMP. ATP + Biotin <=> Diphosphate + Biotinyl-5'-AMP (R01074, EC 6.3.4.10, 6.3.4.11, 6.3.4.15, 6.3.4.9). Catalysed by biotin---protein ligase: HLCS (109302688).
- Biotinyl-5'-AMP => Holo-[carboxylase]. Biotinyl-5'-AMP + Apo-[carboxylase] <=> AMP + Holo-[carboxylase] (R05145, EC 6.3.4.10, 6.3.4.11, 6.3.4.15, 6.3.4.9). Catalysed by biotin---protein ligase: HLCS.
- Biocytin => L-Lysine + Biotin. Biocytin + H2O <=> Biotin + L-Lysine (R01077, EC 3.5.1.12). Catalysed by biotinidase: BTD (109291601).
